Cytoskeleton organisation > actin and tubulin folding > Prefoldin co-chaperone complex > component PFD1
Trochodendron aralioides, MapMan bin assignment (PLAZA 5.0)

Identifier: 20.3.2.1
Parent bin: Cytoskeleton organisation > actin and tubulin folding > Prefoldin co-chaperone complex

Genes assigned to this bin (1):
- TAR362G0416
